# Fatty acid biosynthesis - Mycobacterium kansasii ATCC 12478
KEGG pathway mkn00061
Organism: Mycobacterium kansasii ATCC 12478 (Prokaryotes > Bacteria > Actinomycetota > Mycobacterium)
Genes are placed on KEGG's reference pathway by orthology. The organism may not use every step.
Only part of this genome's gene assignments is listed here.
Class: Metabolism > Lipid metabolism

Fatty acid biosynthesis, initiation (module M00082, complete in this genome):
(1) Acetyl-CoA <=> Malonyl-CoA. ATP + Acetyl-CoA + HCO3- <=> ADP + Orthophosphate + Malonyl-CoA (R00742, EC 6.4.1.2). Catalysed by acetyl-CoA/propionyl-CoA/long-chain acyl-CoA carboxylase, biotin carboxylase, biotin carboxyl carrier protein: MKAN_21020; acetyl-CoA/propionyl-CoA carboxylase carboxyl transferase subunit: MKAN_03355.
(2) Malonyl-CoA => Malonyl-[acyl-carrier protein]. Malonyl-CoA + Acyl-carrier protein <=> CoA + Malonyl-[acyl-carrier protein] (R01626, EC 2.3.1.39). Catalysed by [acyl-carrier-protein] S-malonyltransferase: MKAN_03335, MKAN_19430.
(3) From the substrate of step 1: Acetyl-CoA => Acetyl-[acyl-carrier protein]. Reaction R01624.
(4) Acetyl-[acyl-carrier protein] + Malonyl-[acyl-carrier protein] => Acetoacetyl-[acp]. Reaction R04355.
  Alternative to steps 3-4: Acetyl-CoA + Malonyl-[acyl-carrier protein] => Acetoacetyl-[acp]. Acetyl-CoA + Malonyl-[acyl-carrier protein] <=> Acetoacetyl-[acp] + CoA + CO2 (R10707, EC 2.3.1.180). Catalysed by 3-oxoacyl-[acyl-carrier-protein] synthase III: MKAN_04115, MKAN_04120, MKAN_19885.

Further reactions:
  Acetoacetyl-[acp] <=> (3R)-3-Hydroxybutanoyl-[acyl-carrier protein]. (3R)-3-Hydroxybutanoyl-[acyl-carrier protein] + NADP+ <=> Acetoacetyl-[acp] + NADPH + H+ (R04533, EC 1.1.1.100). Catalysed by 3-oxoacyl-[acyl-carrier protein] reductase: MKAN_06120, MKAN_10090, MKAN_12030, MKAN_13795, MKAN_15770, fabG (MKAN_16780), MKAN_22635.
  3-Oxohexanoyl-[acp] <=> (3R)-3-Hydroxyhexanoyl-[acyl-carrier protein]. (3R)-3-Hydroxyhexanoyl-[acyl-carrier protein] + NADP+ <=> 3-Oxohexanoyl-[acp] + NADPH + H+ (R04953, EC 1.1.1.100). Catalysed by 3-oxoacyl-[acyl-carrier protein] reductase: MKAN_06120, MKAN_10090, MKAN_12030, MKAN_13795, MKAN_15770, fabG, MKAN_22635.
  3-Oxooctanoyl-[acp] <=> (3R)-3-Hydroxyoctanoyl-[acyl-carrier protein]. (3R)-3-Hydroxyoctanoyl-[acyl-carrier protein] + NADP+ <=> 3-Oxooctanoyl-[acp] + NADPH + H+ (R04536, EC 1.1.1.100). Catalysed by 3-oxoacyl-[acyl-carrier protein] reductase: MKAN_06120, MKAN_10090, MKAN_12030, MKAN_13795, MKAN_15770, fabG, MKAN_22635.
  3-Oxodecanoyl-[acp] <=> (3R)-3-Hydroxydecanoyl-[acyl-carrier protein]. (3R)-3-Hydroxydecanoyl-[acyl-carrier protein] + NADP+ <=> 3-Oxodecanoyl-[acp] + NADPH (R04534, EC 1.1.1.100). Catalysed by 3-oxoacyl-[acyl-carrier protein] reductase: MKAN_06120, MKAN_10090, MKAN_12030, MKAN_13795, MKAN_15770, fabG, MKAN_22635.
  3-Oxododecanoyl-[acp] <=> (3R)-3-Hydroxydodecanoyl-[acyl-carrier protein]. (3R)-3-Hydroxydodecanoyl-[acyl-carrier protein] + NADP+ <=> 3-Oxododecanoyl-[acp] + NADPH + H+ (R04964, EC 1.1.1.100). Catalysed by 3-oxoacyl-[acyl-carrier protein] reductase: MKAN_06120, MKAN_10090, MKAN_12030, MKAN_13795, MKAN_15770, fabG, MKAN_22635.
  3-Oxotetradecanoyl-[acp] <=> (3R)-3-Hydroxytetradecanoyl-[acyl-carrier protein]. (3R)-3-Hydroxytetradecanoyl-[acyl-carrier protein] + NADP+ <=> 3-Oxotetradecanoyl-[acp] + NADPH + H+ (R04566, EC 1.1.1.100). Catalysed by 3-oxoacyl-[acyl-carrier protein] reductase: MKAN_06120, MKAN_10090, MKAN_12030, MKAN_13795, MKAN_15770, fabG, MKAN_22635.
  3-Oxohexadecanoyl-[acp] <=> (3R)-3-Hydroxypalmitoyl-[acyl-carrier protein]. (3R)-3-Hydroxypalmitoyl-[acyl-carrier protein] + NADP+ <=> 3-Oxohexadecanoyl-[acp] + NADPH + H+ (R04543, EC 1.1.1.100). Catalysed by 3-oxoacyl-[acyl-carrier protein] reductase: MKAN_06120, MKAN_10090, MKAN_12030, MKAN_13795, MKAN_15770, fabG, MKAN_22635.
  Hexadecanoic acid => Palmitoyl-CoA. ATP + Hexadecanoic acid + CoA <=> AMP + Palmitoyl-CoA + Diphosphate (R01280, EC 6.2.1.3). Catalysed by long-chain-fatty-acid---CoA ligase: MKAN_02830, MKAN_10320, MKAN_13735, MKAN_21580, MKAN_25855.
  3-Oxoacyl-[acyl-carrier protein] <=> (3R)-3-Hydroxyacyl-[acyl-carrier protein]. (3R)-3-Hydroxyacyl-[acyl-carrier protein] + NADP+ <=> 3-Oxoacyl-[acyl-carrier protein] + NADPH + H+ (R02767, EC 1.1.1.100). Catalysed by 3-oxoacyl-[acyl-carrier protein] reductase: MKAN_06120, MKAN_10090, MKAN_12030, MKAN_13795, MKAN_15770, fabG, MKAN_22635.
  3-Oxostearoyl-[acp] <=> (3R)-3-Hydroxyoctadecanoyl-[acyl-carrier protein]. 3-Oxostearoyl-[acp] + NADPH + H+ <=> (3R)-3-Hydroxyoctadecanoyl-[acyl-carrier protein] + NADP+ (R07763, EC 1.1.1.100). Catalysed by 3-oxoacyl-[acyl-carrier protein] reductase: MKAN_06120, MKAN_10090, MKAN_12030, MKAN_13795, MKAN_15770, fabG, MKAN_22635.
  Octadecanoyl-[acyl-carrier protein] => Oleoyl-[acyl-carrier protein]. Octadecanoyl-[acyl-carrier protein] + 2 Reduced ferredoxin + Oxygen + 2 H+ <=> Oleoyl-[acyl-carrier protein] + 2 Oxidized ferredoxin + 2 H2O (R03370, EC 1.14.19.2). Catalysed by acyl-[acyl-carrier protein] desaturase: MKAN_04915, MKAN_10655; acyl-[acyl-carrier protein] desaturase: MKAN_08055.
  Hexadecanoyl-[acp] => Hexadecenoyl-[acyl-carrier protein]. Hexadecanoyl-[acp] + 2 Reduced ferredoxin + Oxygen + 2 H+ <=> Hexadecenoyl-[acyl-carrier protein] + 2 Oxidized ferredoxin + 2 H2O (R08161, EC 1.14.19.2). Catalysed by acyl-[acyl-carrier protein] desaturase: MKAN_04915, MKAN_10655; acyl-[acyl-carrier protein] desaturase: MKAN_08055.
  Long-chain fatty acid => Long-chain acyl-CoA. ATP + Long-chain fatty acid + CoA <=> AMP + Diphosphate + Long-chain acyl-CoA (R00390, EC 6.2.1.3). Catalysed by long-chain-fatty-acid---CoA ligase: MKAN_02830, MKAN_10320, MKAN_13735, MKAN_21580, MKAN_25855.

Modules complete in this genome:
  beta-Oxidation, acyl-CoA synthesis (M00086)
  Fatty acid biosynthesis, initiation (M00082)
  Fatty acid biosynthesis, elongation (M00083)
